XMP biosynthesis via de novo pathway in Asanoa ishikariensis

Class: Purine metabolism. Proteins placed by automatic annotation (unreviewed entries).

Sub-pathway: XMP from IMP
Step 1 of 1: IMP dehydrogenase (EC 1.1.1.205). Genes: guaB (SAMN05421684_1141, A0A1H3M3J6)
  IMP + NAD(+) + H2O = XMP + NADH + H(+) [RHEA:11708]
